A KEGG organism pathway
Organism: Mycobacteroides sp. PCS013
The steps and any description are KEGG's general ones. This genome's genes are matched to them by orthology.
Only part of this genome's gene assignments is listed here.

## Reactions
* Dhurrin => (S)-4-Hydroxymandelonitrile. Dhurrin + H2O <=> (S)-4-Hydroxymandelonitrile + beta-D-Glucose (R10035, EC 3.2.1.21). Catalysed by beta-glucosidase: RHO23_11375.
* Prunasin => Mandelonitrile. Prunasin + H2O <=> Mandelonitrile + D-Glucose (R02558, EC 3.2.1.21). Catalysed by beta-glucosidase: RHO23_11375.
* Amygdalin => Prunasin. Prunasin + D-Glucose <=> Amygdalin + H2O (R02985, EC 3.2.1.21). Catalysed by beta-glucosidase: RHO23_11375.
* Lotaustralin => (2R)-2-Hydroxy-2-methylbutanenitrile. Lotaustralin + H2O <=> (2R)-2-Hydroxy-2-methylbutanenitrile + beta-D-Glucose (R10039, EC 3.2.1.21). Catalysed by beta-glucosidase: RHO23_11375.
* Linamarin => Acetone cyanohydrin. Linamarin + H2O <=> Acetone cyanohydrin + beta-D-Glucose (R10040, EC 3.2.1.21). Catalysed by beta-glucosidase: RHO23_11375.

Name of this pathway: Cyanoamino acid metabolism - Mycobacteroides sp. PCS013
KEGG pathway myy00460
Class: Metabolism > Metabolism of other amino acids
